One subsystem of EMBL GEMs Dickeya paradisiaca NCPPB 2511, a genome-scale metabolic model of Dickeya paradisiaca NCPPB 2511: 126 reactions and 103 genes.
The model file names no subsystems; reactions are grouped by the subsystem or pathway that their identifiers have in BiGG, VMH, KEGG or MetaCyc, so a group may be only a fragment of its pathway.

1. 2-dehydro-D-gluconate reductase (NADH)
   H+ + NADH + 2-Dehydro-D-gluconate => D-Gluconate + NAD+  (cytosol)
   Genes: WP_012763697.1

2. 5-dehydro-D-gluconate reductase, EC 1.1.1.69
   5-Dehydro-D-gluconate + H+ + NADPH <=> D-Gluconate + NADP+  (cytosol)
   Genes: WP_012763862.1 or WP_035049446.1

3. Gluconokinase, EC 2.7.1.12
   ATP + D-Gluconate => 6-Phospho-D-gluconate + ADP + H+  (cytosol)
   Genes: WP_012763906.1

4. 2-dehydro-D-gluconate reductase (NADPH), EC 1.1.1.215
   H+ + NADPH + 2-Dehydro-D-gluconate => D-Gluconate + NADP+  (cytosol)
   Genes: WP_012763697.1

5. 2hh24dd hydratase
   H2O + 2-Hydroxyhepta-2-4-dienedioate => 2,4-Dihydroxyhept-2-enedioate  (cytosol)
   Genes: WP_015855261.1

6. 2,4-dihydroxyhept-2-ene-1,7-dioic acid aldolase, EC 4.1.2.52
   2,4-Dihydroxyhept-2-enedioate => Pyruvate + Succinic semialdehyde  (cytosol)

7. Methylisocitrate lyase, EC 4.1.3.30
   Methylisocitrate <=> Pyruvate + Succinate  (cytosol)
   Genes: WP_015854766.1

8. Arabinose-5-phosphate isomerase, EC 5.3.1.13
   D-Ribulose 5-phosphate <=> D-Arabinose 5-phosphate  (cytosol)
   Genes: WP_015855306.1

9. Arbutin 6-phosphate glucohydrolase, EC 3.2.1.86
   Arbutin 6-phosphate + H2O => D-Glucose 6-phosphate + Hydroquinone  (cytosol)
   Genes: WP_015855222.1

10. Phosphoglucomutase, EC 5.4.2.5
   D-Glucose 1-phosphate <=> D-Glucose 6-phosphate  (cytosol)
   Genes: WP_012764623.1 or WP_012764745.1

11. Acetyl-CoA:acetoacetyl-CoA transferase, EC 2.8.3.8
   Acetoacetate + Acetyl-CoA => Acetoacetyl-CoA + Acetate  (cytosol)
   Genes: WP_012764993.1 and WP_012764994.1

12. N-acetylmuramate 6-phosphate hydrolase, EC 4.2.1.126
   N-acetylmuramate 6-phosphate + H2O => N-Acetyl-D-glucosamine 6-phosphate + D-Lactate  (cytosol)
   Genes: WP_015854457.1

13. N-acetylglucosamine-6-phosphate deacetylase, EC 3.5.1.25
   N-Acetyl-D-glucosamine 6-phosphate + H2O => Acetate + D-Glucosamine 6-phosphate  (cytosol)
   Genes: WP_012764735.1

14. Glucosamine-6-phosphate deaminase, EC 3.5.99.6
   D-Glucosamine 6-phosphate + H2O => D-Fructose 6-phosphate + Ammonium  (cytosol)
   Genes: WP_012764736.1

15. D-fructose 6-phosphate phosphatase
   D-Fructose 6-phosphate + H2O => D-Fructose + Phosphate  (cytosol)
   Genes: WP_012765406.1

16. Hexokinase (D-fructose:ATP), EC 2.7.1.4
   ATP + D-Fructose => ADP + D-Fructose 6-phosphate + H+  (cytosol)
   Genes: WP_015854596.1 or WP_015855247.1

17. Mannose-6-phosphate isomerase, EC 5.3.1.8
   D-Mannose 6-phosphate <=> D-Fructose 6-phosphate  (cytosol)
   Genes: WP_012765509.1

18. Xylose isomerase, EC 5.3.1.5
   D-Glucose <=> D-Fructose  (cytosol)
   Genes: WP_012763720.1

19. N-acetylmannosamine 6-phosphate epimerase, EC 5.1.3.9
   N-Acetyl-D-mannosamine 6-phosphate <=> N-Acetyl-D-glucosamine 6-phosphate  (cytosol)

20. Adenosine hydrolase, EC 3.2.2.8
   Adenosine + H2O => Adenine + D-Ribose  (cytosol)
   Genes: WP_081636760.1

21. Ribokinase, EC 2.7.1.15
   ATP + D-Ribose => ADP + H+ + Alpha-D-Ribose 5-phosphate  (cytosol)
   Genes: WP_015855619.1

22. Phosphopentomutase, EC 5.4.2, 5.4.2.2, 5.4.2.7
   Alpha-D-Ribose 1-phosphate <=> Alpha-D-Ribose 5-phosphate  (cytosol)
   Genes: WP_015854993.1

23. Ribose 5-phosphate phosphatase
   H2O + Alpha-D-Ribose 5-phosphate => Phosphate + D-Ribose  (cytosol)
   Genes: WP_012765406.1

24. Alcohol dehydrogenase (methanol), EC 1.1.1.244
   Methanol + NAD+ <=> Formaldehyde + H+ + NADH  (cytosol)
   Genes: WP_015854903.1

25. Alcohol dehydrogenase (glycerol), EC 1.1.1.72
   D-Glyceraldehyde + H+ + NADH <=> Glycerol + NAD+  (cytosol)
   Genes: WP_015854002.1 or WP_015854903.1

26. Glycerol dehydrogenase, EC 1.1.1.6
   Glycerol + NAD+ => Dihydroxyacetone + H+ + NADH  (cytosol)
   Genes: WP_015854005.1 or WP_015854317.1

27. Glycerol kinase, EC 2.7.1.30
   ATP + Glycerol => ADP + Glycerol 3-phosphate + H+  (cytosol)
   Genes: WP_015855179.1 or WP_015855448.1

28. Glycerol-3-phosphate dehydrogenase (NADP), EC 1.1.1.94
   Glycerol 3-phosphate + NADP+ <=> Dihydroxyacetone phosphate + H+ + NADPH  (cytosol)
   Genes: WP_012763821.1

29. Rhamnulose-1-phosphate aldolase, EC 4.1.2.19
   L-Rhamnulose 1-phosphate <=> Dihydroxyacetone phosphate + L-Lactaldehyde  (cytosol)
   Genes: WP_015855145.1

30. Tagatose-bisphosphate aldolase, EC 4.1.2.40
   D-Tagatose 1,6-biphosphate <=> Dihydroxyacetone phosphate + Glyceraldehyde 3-phosphate  (cytosol)

31. Lactaldehyde dehydrogenase, EC 1.2.1.22
   H2O + L-Lactaldehyde + NAD+ => 2 H+ + L-Lactate + NADH  (cytosol)
   Genes: WP_012763716.1 or WP_023638296.1

32. Lacaldehyde reductase (S-propane-1,2-diol forming), EC 1.1.1.77
   H+ + L-Lactaldehyde + NADH <=> (S)-Propane-1,2-diol + NAD+  (cytosol)
   Genes: WP_015854903.1 or WP_015854978.1

33. Glycerol-3-phosphatase, EC 3.1.3.21
   Glycerol 3-phosphate + H2O => Glycerol + Phosphate  (cytosol)
   Genes: WP_012765406.1 or WP_015854239.1

34. Alcohol dehydrogenase (butanol), EC 1.1.1, 1.1.1.-
   NAD+ + Butanol <=> Butanal + H+ + NADH  (cytosol)
   Genes: WP_015854903.1

35. Butyraldehyde:ferredoxin oxidoreductase
   Butanal + H2O + Ferredoxin (oxidized form 4:2) <=> Butyrate (n-C4:0) + 3 H+ + Ferredoxin (reduced form 4:2)  (cytosol)

36. Acetyl-CoA:butyrate-CoA transferase, EC 2.8.3.8
   Acetyl-CoA + Butyrate (n-C4:0) => Acetate + Butanoyl-CoA  (cytosol)
   Genes: WP_012764993.1 and WP_012764994.1

37. Fatty acid oxidation (Butanoyl-CoA )
   Butanoyl-CoA + FAD + H2O + NAD+ => Acetoacetyl-CoA + FADH2 + H+ + NADH  (cytosol)
   Genes: WP_012764548.1 and WP_015855394.1

38. Pyruvate synthase
   2-Oxobutanoate + CoA + Ferredoxin (oxidized form 4:2) <=> CO2 + H+ + Propanoyl-CoA + Ferredoxin (reduced form 4:2)  (cytosol)

39. 2-methylcitrate synthase, EC 2.3.3.5
   H2O + Oxaloacetate + Propanoyl-CoA => 2-Methylcitrate + CoA + H+  (cytosol)

40. Phosphate acetyltransferase, EC 2.3.1.8
   Phosphate + Propanoyl-CoA => CoA + Propanoyl phosphate  (cytosol)
   Genes: WP_015854243.1

41. Propionate kinase, EC 2.7.2.15
   ADP + Propanoyl phosphate <=> ATP + Propionate (n-C3:0)  (cytosol)

42. Acetate-CoA ligase (ADP-forming), EC 6.2.1.13
   ATP + CoA + Propionate (n-C3:0) => ADP + Phosphate + Propanoyl-CoA  (cytosol)
   Genes: WP_015854922.1

43. Aldehyde dehydrogenase (propanal, NADP)
   H2O + NADP+ + Propanal => 2 H+ + NADPH + Propionate (n-C3:0)  (cytosol)
   Genes: WP_012763716.1

44. Allantoate amidohydrolase, EC 3.5.3.9
   Allantoate + 2 H+ + 2 H2O => CO2 + 2 Ammonium + (-)-Ureidoglycolate  (cytosol)
   Genes: WP_012764538.1

45. Altronate hydrolase, EC 4.2.1.7
   D-Altronate => 2-Dehydro-3-deoxy-D-gluconate + H2O  (cytosol)
   Genes: WP_015855044.1

46. 2-dehydro-3-deoxygluconokinase, EC 2.7.1.45
   2-Dehydro-3-deoxy-D-gluconate + ATP => 2-Dehydro-3-deoxy-D-gluconate 6-phosphate + ADP + H+  (cytosol)
   Genes: WP_012764998.1 or WP_015855532.1

47. L-fucose isomerase, EC 5.3.1.3
   D Arabinose <=> D-Ribulose  (cytosol)
   Genes: WP_051122254.1

48. L-arabinose isomerase, EC 5.3.1.4
   L-Arabinose <=> L-Ribulose  (cytosol)
   Genes: WP_012765521.1

49. L-ribulokinase (L-ribulose), EC 2.7.1.16
   ATP + L-Ribulose => ADP + H+ + L-Ribulose 5-phosphate  (cytosol)
   Genes: WP_012765520.1

50. L-ribulose-phosphate 4-epimerase, EC 5.1.3.4
   L-Ribulose 5-phosphate <=> D-Xylulose 5-phosphate  (cytosol)
   Genes: WP_012763758.1 or WP_012765320.1

51. L-ascorbate 6-phosphate lactonase, EC 3.1.1.-
   L-ascorbate-6-phosphate + H2O => 3-keto-L-gulonate-6-phosphate + H+  (cytosol)
   Genes: WP_012763761.1

52. 3-keto-L-gulonate 6-phosphate decarboxylase, EC 4.1.1.85
   3-keto-L-gulonate-6-phosphate + H+ => CO2 + L-Xylulose 5-phosphate  (cytosol)
   Genes: WP_023638088.1

53. L-xylulose 5-phosphate 3-epimerase, EC 5.1.3.22
   L-Xylulose 5-phosphate => L-Ribulose 5-phosphate  (cytosol)
   Genes: WP_012763758.1 or WP_012763763.1

54. 6-phospho-beta-glucosidase
   H2O + 6pgg c => D-Glucose 6-phosphate + D-Glucose  (cytosol)
   Genes: WP_015855222.1

55. 3,5-cyclic-nucleotide phosphodiesterase
   H2O + Cyclic diguanosine monophosphate => H+ + 5-Phosphoguanylyl(3->5)guanosine  (cytosol)
   Genes: WP_012764977.1 or WP_015854300.1 or WP_015854409.1 or WP_015854797.1 or WP_015855347.1 or WP_015855607.1 or WP_023638510.1 or WP_051122248.1

56. Cytidine hydrolase, EC 3.2.2.8
   Cytidine + H2O => Cytosine + D-Ribose  (cytosol)
   Genes: WP_012765060.1 or WP_081636760.1

57. Diacetylchitobiose-6-phosphate hydrolase
   Diacetylchitobiose-6-phosphate + H2O => N-Acetyl-D-glucosamine + N-Acetyl-D-glucosamine 6-phosphate  (cytosol)

58. D(-)-tartrate dehydratase, EC 4.2.1.81
   D-tartrate => H2O + Oxaloacetate  (cytosol)
   Genes: WP_012764485.1 or WP_015854848.1

59. Beta-fructofuranosidase, EC 3.2.1.26
   H2O + Sucrose 6-phosphate => D-Fructose + D-Glucose 6-phosphate  (cytosol)
   Genes: WP_015855250.1

60. Fructose-1-phosphate kinase, EC 2.7.1.56
   ATP + D-Fructose 1-phosphate => ADP + D-Fructose 1,6-bisphosphate + H+  (cytosol)
   Genes: WP_015854019.1

61. Glycerol-2-phosphate phosphatase, EC 3.1.3.19
   Glycerol 2-phosphate + H2O => Glycerol + Phosphate  (cytosol)
   Genes: WP_015854436.1

62. Galactarate dehydratase, EC 4.2.1.42
   D-Galactarate => 5-Dehydro-4-deoxy-D-glucarate + H2O  (cytosol)
   Genes: WP_012764468.1

63. 5-dehydro-4-deoxyglucarate aldolase, EC 4.1.2.20
   5-Dehydro-4-deoxy-D-glucarate => 2-Hydroxy-3-oxopropanoate + Pyruvate  (cytosol)
   Genes: WP_012764472.1

64. Hydroxypyruvate isomerase, EC 5.3.1.22
   Hydroxypyruvate <=> 2-Hydroxy-3-oxopropanoate  (cytosol)

65. Tartronate semialdehyde reductase, EC 1.1.1.60
   2-Hydroxy-3-oxopropanoate + H+ + NADH <=> (R)-Glycerate + NAD+  (cytosol)
   Genes: WP_026595118.1

66. L-galactonate oxidoreductase, EC 1.1.1.
   L-Galactonate + NAD+ => H+ + NADH + D-Tagaturonate  (cytosol)

67. Glucuronate isomerase (D-galacturonate), EC 5.3.1.12
   D-Galacturonate <=> D-Tagaturonate  (cytosol)
   Genes: WP_015855046.1

68. Tagaturonate reductase, EC 1.1.1.58
   D-Altronate + NAD+ <=> H+ + NADH + D-Tagaturonate  (cytosol)
   Genes: WP_015855045.1

69. Aldose-1-epimerase, EC 5.1.3.3
   Beta D-Galactose => D-Galactose  (periplasm)
   Genes: WP_012764791.1

70. A-galactosidase (melibiose), EC 3.2.1.22
   H2O + Melibiose => D-Galactose + D-Glucose  (cytosol)
   Genes: WP_012764950.1 or WP_012765226.1

71. Galactokinase, EC 2.7.1.6
   ATP + D-Galactose <=> ADP + Alpha-D-Galactose 1-phosphate + H+  (cytosol)
   Genes: WP_012764792.1

72. UDPglucose--hexose-1-phosphate uridylyltransferase, EC 2.7.7.12
   Alpha-D-Galactose 1-phosphate + UDPglucose <=> D-Glucose 1-phosphate + UDPgalactose  (cytosol)

73. Maltodextrin phosphorylase (maltopentaose), EC 2.4.1.1
   Maltopentaose + Phosphate <=> D-Glucose 1-phosphate + Maltotetraose  (cytosol)
   Genes: WP_012763953.1

74. Maltodextrin phosphorylase (maltohexaose), EC 2.4.1.1
   Maltohexaose + Phosphate <=> D-Glucose 1-phosphate + Maltopentaose  (cytosol)
   Genes: WP_012763953.1

75. Maltodextrin phosphorylase (maltoheptaose), EC 2.4.1.1
   Maltoheptaose + Phosphate <=> D-Glucose 1-phosphate + Maltohexaose  (cytosol)
   Genes: WP_012763953.1

76. Amylomaltase (maltohexaose), EC 2.4.1.25
   Maltose + Maltohexaose => D-Glucose + Maltoheptaose  (cytosol)
   Genes: WP_012763954.1

77. Maltodextrin glucosidase (maltoheptaose), EC 3.2.1.20
   H2O + Maltoheptaose => D-Glucose + Maltohexaose  (cytosol)
   Genes: WP_012765226.1

78. Maltodextrin glucosidase (maltohexaose), EC 3.2.1.20
   H2O + Maltohexaose => D-Glucose + Maltopentaose  (cytosol)
   Genes: WP_012765226.1

79. Amylomaltase (maltopentaose), EC 2.4.1.25
   Maltose + Maltopentaose => D-Glucose + Maltohexaose  (cytosol)
   Genes: WP_012763954.1

80. Maltodextrin glucosidase (maltopentaose), EC 3.2.1.74
   H2O + Maltopentaose => D-Glucose + Maltotetraose  (cytosol)
   Genes: WP_012765226.1

81. Amylomaltase (maltotetraose), EC 2.4.1.25
   Maltose + Maltotetraose => D-Glucose + Maltopentaose  (cytosol)
   Genes: WP_012763954.1

82. Maltodextrin glucosidase (maltotetraose)
   H2O + Maltotetraose => D-Glucose + Maltotriose  (cytosol)
   Genes: WP_012765226.1

83. Amylomaltase (maltotriose), EC 2.4.1.25
   Maltose + Maltotriose => D-Glucose + Maltotetraose  (cytosol)
   Genes: WP_012763954.1

84. Maltodextrin glucosidase (maltotriose), EC 3.2.1.20
   H2O + Maltotriose => D-Glucose + Maltose  (cytosol)
   Genes: WP_012765226.1

85. UDPglucose 4-epimerase, EC 5.1.3.2
   UDPglucose <=> UDPgalactose  (cytosol)
   Genes: WP_012764794.1 or WP_015854938.1 or WP_023638458.1

86. Glucarate dehydratase, EC 4.2.1.40
   D-Glucarate => 5-Dehydro-4-deoxy-D-glucarate + H2O  (cytosol)
   Genes: WP_012764470.1 or WP_012764471.1

87. Galactitol-1-phosphate dehydrogenase, EC 1.1.1.251, 1.1.1.
   Galactitol 1-phosphate + NAD+ <=> H+ + NADH + D-Tagatose 6-phosphate  (cytosol)
   Genes: WP_015854319.1

88. Phosphofructokinase, EC 2.7.1.56
   ATP + D-Tagatose 6-phosphate => ADP + H+ + D-Tagatose 1,6-biphosphate  (cytosol)
   Genes: WP_015854019.1 or WP_015855457.1

89. Glucuronate isomerase (D-glucuronate), EC 5.3.1.12
   D-Glucuronate <=> D-Fructuronate  (cytosol)
   Genes: WP_015855046.1

90. Mannonate oxidoreductase, EC 1.1.1.57
   D-Mannonate + NAD+ <=> D-Fructuronate + H+ + NADH  (cytosol)
   Genes: WP_015854321.1

91. Hydroxypyruvate reductase (NADH), EC 1.1.1.81
   H+ + Hydroxypyruvate + NADH => (R)-Glycerate + NAD+  (cytosol)
   Genes: WP_012763697.1 or WP_015854676.1

92. Hydroxypyruvate reductase (NADPH), EC 1.1.1.81
   H+ + Hydroxypyruvate + NADPH => (R)-Glycerate + NADP+  (cytosol)
   Genes: WP_012763697.1

93. Acetyl-CoA:hexanoate-CoA transferase, EC 2.8.3.8
   Acetyl-CoA + Hexanoate (n-C6:0) => Acetate + Hexanoyl-CoA (n-C6:0CoA)  (cytosol)
   Genes: WP_012764993.1 and WP_012764994.1

94. L-idonate 5-dehydrogenase, EC 1.1.1.366
   5-Dehydro-D-gluconate + H+ + NADH <=> L-Idonate + NAD+  (cytosol)
   Genes: WP_012763861.1

95. L-indonate 5-dehydrogenase (NADP), EC 1.1.1.264
   5-Dehydro-D-gluconate + H+ + NADPH => L-Idonate + NADP+  (cytosol)
   Genes: WP_012763861.1

96. Ketoinositol reductase
   Myo-Inositol + NADP+ <=> H+ + NADPH + 2-Inosose  (cytosol)
   Genes: WP_015853873.1

97. B-galactosidase, EC 3.2.1.23
   H2O + Lactose => D-Galactose + D-Glucose  (cytosol)
   Genes: WP_012764880.1 or WP_015854091.1

98. B-galactosidase, EC 3.2.1.23
   H2O + Lactose => D-Galactose + D-Glucose  (periplasm)
   Genes: WP_015854091.1

99. Lyxose isomerase, EC 5.3.1.-
   L-Lyxose => L-Xylulose  (cytosol)
   Genes: WP_015855144.1

100. L-xylulokinase, EC 2.7.1.53
   ATP + L-Xylulose => ADP + H+ + L-Xylulose 5-phosphate  (cytosol)
   Genes: WP_012765520.1

101. Malate decarboxylating oxidoreductase (decarboxylating), EC 1.1.1.83
   D-Malate + NAD+ => CO2 + NADH + Pyruvate  (cytosol)
   Genes: WP_015854830.1

102. 2-O-alpha-mannosyl-6-phosphate-D-glycerate hydrolase, EC 3.2.1.170
   H2O + 2(alpha-D-Mannosyl-6-phosphate)-D-glycerate => (R)-Glycerate + D-Mannose 6-phosphate  (cytosol)

103. Mannose 6-phosphate phosphatase
   H2O + D-Mannose 6-phosphate => D-Mannose + Phosphate  (cytosol)
   Genes: WP_012765406.1

104. Hexokinase (D-mannose:ATP), EC 2.7.1.7
   ATP + D-Mannose => ADP + H+ + D-Mannose 6-phosphate  (cytosol)

105. Phosphomannomutase, EC 5.4.2.8
   D-Mannose 1-phosphate <=> D-Mannose 6-phosphate  (cytosol)
   Genes: WP_015854942.1

106. D-mannonate hydrolyase, EC 4.2.1.8
   D-Mannonate => 2-Dehydro-3-deoxy-D-gluconate + H2O  (cytosol)
   Genes: WP_012764599.1

107. 2-Oxobutanoate formate lyase, EC 2.3.1.54
   2-Oxobutanoate + CoA => Formate + Propanoyl-CoA  (cytosol)
   Genes: WP_015854477.1 or (WP_015853939.1 and WP_015853941.1) or (WP_015853939.1 and WP_015853941.1 and WP_015854477.1)

108. Formyl-CoA Transferase, EC 2.8.3.16
   Formyl-CoA + Oxalate <=> Formate + Oxalyl-CoA  (cytosol)
   Genes: WP_015854183.1

109. Oxalyl-CoA decarboxylase, EC 4.1.1.8
   H+ + Oxalyl-CoA => CO2 + Formyl-CoA  (cytosol)
   Genes: WP_015854186.1

110. Phytase (periplasm)
   6 H2O + Myo-Inositol hexakisphosphate => Myo-Inositol + 6 Phosphate  (periplasm)
   Genes: WP_015855583.1

111. Phosphopentomutase 2 (deoxyribose), EC 5.4.2.7
   2-Deoxy-D-ribose 1-phosphate <=> 2-Deoxy-D-ribose 5-phosphate  (cytosol)
   Genes: WP_015854993.1

112. Deoxyribose-phosphate aldolase, EC 4.1.2.4
   2-Deoxy-D-ribose 5-phosphate => Acetaldehyde + Glyceraldehyde 3-phosphate  (cytosol)
   Genes: WP_015854995.1

113. Aldehyde dehydrogenase (acetaldehyde, NAD), EC 1.2.1.5
   Acetaldehyde + H2O + NAD+ => Acetate + 2 H+ + NADH  (cytosol)
   Genes: WP_012763716.1

114. Aldehyde dehydrogenase (acetaldehyde, NADP), EC 1.2.1.5
   Acetaldehyde + H2O + NADP+ => Acetate + 2 H+ + NADPH  (cytosol)
   Genes: WP_012763716.1

115. L-rhamnose isomerase, EC 5.3.1.14
   L-Rhamnose <=> L-Rhamnulose  (cytosol)
   Genes: WP_015855144.1

116. Rhamnulokinase, EC 2.7.1.5
   ATP + L-Rhamnulose => ADP + H+ + L-Rhamnulose 1-phosphate  (cytosol)
   Genes: WP_015855143.1

117. Sucrose hydrolyzing enzyme, EC 3.2.1.48
   H2O + Sucrose => D-Fructose + D-Glucose  (cytosol)
   Genes: WP_015855250.1

118. Alpha,alpha-trehalase (periplasm), EC 3.2.1.28
   H2O + Trehalose => 2 D-Glucose  (periplasm)

119. UDP-N-acetyl-D-galactosamine pyrophosphohydrolase (periplasm), EC 3.6.1.45
   H2O + UDP-N-acetyl-D-galactosamine => N-Acetyl-D-galactosamine 1-phosphate + 2 H+ + UMP  (periplasm)
   Genes: WP_012764649.1

120. UDP-N-acetyl-D-glucosamine pyrophosphohydrolase (periplasm), EC 3.6.1.45
   H2O + UDP-N-acetyl-D-glucosamine => N-Acetyl-D-glucosamine 1-phosphate + 2 H+ + UMP  (periplasm)
   Genes: WP_012764649.1

121. UDPgalactose pyrophosphohydrolase, EC 3.6.1.45
   H2O + UDPgalactose => Alpha-D-Galactose 1-phosphate + 2 H+ + UMP  (periplasm)
   Genes: WP_012764649.1

122. UDPglucose pyrophosphohydrolase, EC 3.6.1.9
   H2O + UDPglucose => D-Glucose 1-phosphate + 2 H+ + UMP  (periplasm)
   Genes: WP_012764649.1

123. UDP-D-glucuronate pyrophosphohydrolase (periplasm)
   H2O + UDP-D-glucuronate => D-Glucuronate 1-phosphate + 2 H+ + UMP  (periplasm)
   Genes: WP_012764649.1

124. Uridine hydrolase, EC 3.2.2.3
   H2O + Uridine => D-Ribose + Uracil  (cytosol)
   Genes: WP_012765060.1 or WP_081636760.1

125. Xylose isomerase, EC 5.3.1.5
   D-Xylose <=> D-Xylulose  (cytosol)
   Genes: WP_012763720.1

126. Xylulokinase, EC 2.7.1.17
   ATP + D-Xylulose => ADP + H+ + D-Xylulose 5-phosphate  (cytosol)
   Genes: WP_012763719.1 or WP_012765520.1

Subsystem: Alternate Carbon Metabolism